Amino acid metabolism > biosynthesis > aspartate family > aspartate-derived amino acids > methionine > salvage pathway > acireductone dioxygenase (ARD)
Capsicum annuum, MapMan bin assignment (PLAZA 5.0)

Identifier: 4.1.2.2.6.4.5
Parent bin: Amino acid metabolism > biosynthesis > aspartate family > aspartate-derived amino acids > methionine > salvage pathway

Genes assigned to this bin (4):
- CAN.G1437.5
- CAN.G1437.6
- CAN.G1572.7
- CAN.G322.132
